# Linoleic acid metabolism - Geotrypetes seraphini (Gaboon caecilian)
KEGG pathway gsh00591
Organism: Geotrypetes seraphini (Gaboon caecilian) (Eukaryotes > Animals > Amphibians > Gymnophiona)
Genes are placed on KEGG's reference pathway by orthology. The organism may not use every step.
Class: Metabolism > Lipid metabolism

Reactions
  Phosphatidylcholine => Linoleate. Phosphatidylcholine + H2O <=> 1-Acyl-sn-glycero-3-phosphocholine + Linoleate (R07064, EC 3.1.1.4). Catalysed by secretory phospholipase A2: 117348835, 117349219, 117349220, 117349233, 117349390, PLA2G12B (117358818), PLA2G1B (117359943), PLA2G3 (117364476), PLA2G12A (117365576), PLA2G10 (117368997); phospholipase B1, membrane-associated: PLB1 (117357292), 117364262; cytosolic phospholipase A2: PLA2G4C (117349904), PLA2G4D (117363476), 117363950, PLA2G4F (117364044), PLA2G4A (117367825); calcium-independent phospholipase A2: PLA2G6 (117353524); HRAS-like suppressor 3: 117364525, 117365189, 117366149.
  Linoleate => 9(10)-EpOME. Linoleate + Oxygen + NADPH + H+ <=> 9(10)-EpOME + NADP+ + H2O (R07055, EC 1.14.14.1). Catalysed by cytochrome P450 family 2 subfamily J: CYP2J2 (117346547); cytochrome P450 family 3 subfamily A: 117345596, 117369093; cytochrome P450 family 2 subfamily C8: 117365670.
  Linoleate => 12(13)-EpOME. Linoleate + Oxygen + NADPH + H+ <=> 12(13)-EpOME + NADP+ + H2O (R07056, EC 1.14.14.1). Catalysed by cytochrome P450 family 2 subfamily J: CYP2J2; cytochrome P450 family 3 subfamily A: 117345596, 117369093; cytochrome P450 family 2 subfamily C8: 117365670.
